Fatty acids biosynthesis in Aeromicrobium erythreum AR18

Genome GCF_001509405.1 (Actinomycetota); 11 of 15 orthologous groups present.

- AccA, Acetyl-CoA carboxylase alpha subunit (COG0825; EC 6.4.1.2): Aeryth_RS14305 (WP_067860125.1, 488 aa)
  hydrogencarbonate + acetyl-CoA + ATP = malonyl-CoA + ADP + phosphate + H(+)
- AccD, Acetyl-CoA carboxylase beta subunit (COG0777; EC 6.4.1.2): Aeryth_RS14305 (WP_067860125.1, 488 aa)
  hydrogencarbonate + acetyl-CoA + ATP = malonyl-CoA + ADP + phosphate + H(+)
- FabD, Malonyl CoA-acyl carrier protein transacylase (COG0331; EC 2.3.1.39): Aeryth_RS04320 (WP_067855125.1, 3046 aa)
  holo-[ACP] + malonyl-CoA = malonyl-[ACP] + CoA
- FabG, 3-oxoacyl-[acyl-carrier-protein] reductase (COG1028; EC 1.1.1.100): Aeryth_RS01440 (WP_067853690.1, 285 aa), Aeryth_RS02045 (WP_067853999.1, 259 aa), Aeryth_RS02640 (WP_067854308.1, 257 aa), Aeryth_RS04315 (WP_067855123.1, 249 aa), Aeryth_RS04345 (WP_067855136.1, 252 aa), Aeryth_RS07025 (WP_067856450.1, 483 aa), Aeryth_RS09525 (WP_067857756.1, 448 aa), Aeryth_RS12130 (WP_067859034.1, 257 aa), Aeryth_RS14425 (WP_083516469.1, 250 aa), Aeryth_RS14555 (WP_067860204.1, 253 aa), Aeryth_RS14790 (WP_067860285.1, 253 aa), Aeryth_RS15790 (WP_067860643.1, 251 aa), Aeryth_RS16580 (WP_067860904.1, 284 aa)
  a (3R)-hydroxyacyl-[ACP] + NADP(+) = a 3-oxoacyl-[ACP] + NADPH + H(+)
- FabI, Enoyl-[acyl-carrier-protein] reductase (COG0623; EC 1.3.1.9): Aeryth_RS15515 (WP_067860544.1, 265 aa)
  a 2,3-saturated acyl-[ACP] + NAD(+) = a (2E)-enoyl-[ACP] + NADH + H(+)
- FabB, 3-oxoacyl-[acyl-carrier-protein] synthase (COG0304; EC 2.3.1.41): Aeryth_RS04320 (WP_067855125.1, 3046 aa)
  a fatty acyl-[ACP] + malonyl-[ACP] + H(+) = a 3-oxoacyl-[ACP] + holo-[ACP] + CO2
- PaaJ, Acetyl-CoA acetyltransferase (COG0183; EC 2.3.1.9): Aeryth_RS02000 (WP_067853965.1, 400 aa), Aeryth_RS04310 (WP_067855120.1, 405 aa), Aeryth_RS06815 (WP_067856349.1, 396 aa), Aeryth_RS09520 (WP_083516608.1, 467 aa), Aeryth_RS16675 (WP_067860935.1, 404 aa)
  2 acetyl-CoA = acetoacetyl-CoA + CoA
- FadB, 3-hydroxyacyl-CoA dehydrogenase (COG1250; EC 1.1.1.35): Aeryth_RS01165 (WP_067853546.1, 286 aa), Aeryth_RS06775 (WP_067856326.1, 398 aa), Aeryth_RS16670 (WP_067860933.1, 728 aa)
  a (3S)-3-hydroxyacyl-CoA + NAD(+) = a 3-oxoacyl-CoA + NADH + H(+)
- CaiD, Enoyl-CoA hydratase/carnithine racemase (COG1024; EC 4.2.1.17;EC 4.2.1.149): Aeryth_RS00225 (WP_067853057.1, 260 aa), Aeryth_RS00365 (WP_067853117.1, 248 aa), Aeryth_RS00680 (WP_067853280.1, 250 aa), Aeryth_RS02035 (WP_067853993.1, 269 aa), Aeryth_RS06855 (WP_083516317.1, 259 aa), Aeryth_RS07330 (WP_067861460.1, 262 aa), Aeryth_RS07510 (WP_067856683.1, 243 aa), Aeryth_RS14785 (WP_067860283.1, 255 aa), Aeryth_RS16340 (WP_067860827.1, 267 aa), Aeryth_RS16575 (WP_083516524.1, 260 aa), Aeryth_RS16670 (WP_067860933.1, 728 aa)
  (1) a 4-saturated-(3S)-3-hydroxyacyl-CoA = a (3E)-enoyl-CoA + H2O. (2) a (3S)-3-hydroxyacyl-CoA = a (2E)-enoyl-CoA + H2O; (R)-carnitinyl-CoA = crotonobetainyl-CoA + H2O
- CaiA, Acyl-CoA dehydrogenase (COG1960; EC 1.3.99.-): Aeryth_RS00345 (WP_144433610.1, 393 aa), Aeryth_RS00360 (WP_067853114.1, 387 aa), Aeryth_RS00665 (WP_067853273.1, 625 aa), Aeryth_RS00885 (WP_067853402.1, 408 aa), Aeryth_RS01295 (WP_067853624.1, 633 aa), Aeryth_RS01405 (WP_067853675.1, 371 aa), Aeryth_RS01410 (WP_067853677.1, 385 aa), Aeryth_RS01515 (WP_067853729.1, 383 aa), Aeryth_RS01825 (WP_202967697.1, 394 aa), Aeryth_RS01835 (WP_083516180.1, 417 aa), Aeryth_RS02040 (WP_067853996.1, 411 aa), Aeryth_RS04305 (WP_067855117.1, 381 aa), Aeryth_RS04880 (WP_236749821.1, 392 aa), Aeryth_RS04950 (WP_067861363.1, 383 aa), Aeryth_RS05785 (WP_067855822.1, 397 aa), Aeryth_RS09170 (WP_067857562.1, 407 aa), Aeryth_RS09175 (WP_236749703.1, 435 aa), Aeryth_RS13780 (WP_067859874.1, 304 aa), Aeryth_RS14795 (WP_067860288.1, 379 aa), Aeryth_RS15165 (WP_083516484.1, 564 aa), Aeryth_RS16690 (WP_067860939.1, 380 aa)
- AcpP, Acyl carrier protein (COG0236): Aeryth_RS11185 (WP_067858575.1, 275 aa), Aeryth_RS15900 (WP_144433826.1, 3574 aa), Aeryth_RS17725 (WP_158509221.1, 3464 aa), Aeryth_RS18490 (WP_083516503.1, 3212 aa)
Not found in this genome: AccB (COG0511), AccC (COG0439), FabH (COG0332), FabA (COG0764)
